Molybdopterin biosynthesis in Methylosinus trichosporium OB3b

Class: Cofactor biosynthesis. Proteins placed by automatic annotation (unreviewed entries).

Member: molybdopterin synthase (EC 2.8.1.12). Genes: CQW49_03705 (A0A2D2CWD1)
  2 [molybdopterin-synthase sulfur-carrier protein]-C-terminal-Gly-aminoethanethioate + cyclic pyranopterin phosphate + H2O = molybdopterin + 2 [molybdopterin-synthase sulfur-carrier protein]-C-terminal Gly-Gly + 2 H(+) [RHEA:26333]
Member: molybdopterin adenylyltransferase (EC 2.7.7.75). Genes: CQW49_21225 (A0A2D2D581)
  molybdopterin + ATP + H(+) = adenylyl-molybdopterin + diphosphate [RHEA:31331]
Member: molybdopterin molybdotransferase (EC 2.10.1.1). Genes: CQW49_20165 (A0A2D2D4K3)
  adenylyl-molybdopterin + molybdate = Mo-molybdopterin + AMP + H(+) [RHEA:35047]
Member: GTP 3',8-cyclase (EC 4.1.99.22). Genes: moaA (CQW49_12160, A0A2D2D5R6)
  GTP + AH2 + S-adenosyl-L-methionine = (8S)-3',8-cyclo-7,8-dihydroguanosine 5'-triphosphate + 5'-deoxyadenosine + L-methionine + A + H(+) [RHEA:49576]
Member: cyclic pyranopterin monophosphate synthase (EC 4.6.1.17). Genes: moaC (CQW49_20170, A0A2D2D546)
  (8S)-3',8-cyclo-7,8-dihydroguanosine 5'-triphosphate = cyclic pyranopterin phosphate + diphosphate [RHEA:49580]
